Tricarboxylic acid cycle in Vulcanisaeta moutnovskia 768-28

Class: Carbohydrate metabolism. Proteins placed by automatic annotation (unreviewed entries).

Sub-pathway: isocitrate from oxaloacetate
Step 1 of 2: citrate synthase (unknown stereospecificity) (EC 2.3.3.16); citrate (Si)-synthase (EC 2.3.3.1). Genes: VMUT_0282 (F0QTF4)
  oxaloacetate + acetyl-CoA + H2O = citrate + CoA + H(+) [RHEA:16845]

Sub-pathway: succinate from succinyl-CoA (ligase route)
Step 1 of 1: succinate--CoA ligase (ADP-forming) (EC 6.2.1.5); succinate--CoA ligase (GDP-forming) (EC 6.2.1.4). Genes: sucD (VMUT_1961, F0QW67), sucC (VMUT_1962, F0QW68)
  succinate + ATP + CoA = succinyl-CoA + ADP + phosphate [RHEA:17661]
  GTP + succinate + CoA = succinyl-CoA + GDP + phosphate [RHEA:22120]
